Organism: Homo sapiens

Predicted complexes listed under this subunit:
- [this subunit], RXFP2 [hu.MAP3]
- [this subunit], MIIP [hu.MAP, hu.MAP2]
- ATP1A2, [this subunit], RXFP2 [hu.MAP3]
- RBFOX3, [this subunit], RXFP2 [hu.MAP3]
- [this subunit], RXFP2, C22orf15 [hu.MAP3]
- ALOX5, [this subunit], MIIP, PNPLA2 [hu.MAP2]
- RBFOX3, ATP1A2, [this subunit], RXFP2 [hu.MAP3]
- RBFOX3, ATP1A2, [this subunit], SACK1F [hu.MAP3]
- ATP1A2, [this subunit], RXFP2, C22orf15 [hu.MAP3]
- CHAD, LRRTM2, [this subunit], CNPY4, RXFP2 [hu.MAP3]
- RBFOX3, ATP1A2, [this subunit], RXFP2, C22orf15 [hu.MAP3]
- RBFOX3, [this subunit], SACK1F, RXFP2, C22orf15 [hu.MAP3]

Subunit: LIMK1